A KEGG organism pathway
Organism: Mus caroli (Ryukyu mouse) (Eukaryotes > Animals > Mammals > Rodents)
Genes are placed on KEGG's reference pathway by orthology. The organism may not use every step.

[Interactions and regulation (reference wiring, genes placed by orthology)]
- Ghrh activates Ghrhr.
- Ghrhr activates Gnas/110308334 [GNAS].
- Gnas/110308334 [GNAS] activates Adcy1 group (Adcy1, Adcy2, Adcy3, Adcy4, Adcy5, Adcy6, Adcy7, Adcy8, Adcy9, Adcy10).
- Adcy1 group activates 3',5'-Cyclic AMP.
- 3',5'-Cyclic AMP activates Prkacb/Prkaca.
- Prkacb/Prkaca activates Creb1 group (Creb1, Atf2, Atf4, Creb3l1, Creb3l4, Creb3, Creb3l2, Creb3l3, Creb5, Atf6b) by phosphorylation.
- Prkacb/Prkaca indirectly activates Cacna1s group (Cacna1s, Cacna1c, Cacna1d, Cacna1f).
- Creb1 group induces expression of Pou1f1 and Fos.
- Fos induces expression of Gh1.
- Pou1f1 induces expression of Gh1.
- Sst activates Sstr1 group (Sstr1, Sstr2, Sstr3, Sstr5).
- Sstr1 group activates Gnai3/Gnai1/Gnai2.
- Gnai3/Gnai1/Gnai2 inhibits Adcy1 group.
- Ghrl activates Ghsr.
- Ghsr activates Gna11/110285306 [GNAQ].
- Ghsr binds Mrap2.
- Gna11/110285306 [GNAQ] activates Plcb3 group (Plcb3, Plcb2, Plcb4, Plcb1).
- Plcb3 group activates Diacylglycerol and D-myo-Inositol 1,4,5-trisphosphate.
- Diacylglycerol activates Prkca/Prkcb/Prkcg.
- D-myo-Inositol 1,4,5-trisphosphate activates Itpr1/Itpr2/Itpr3.
- Calcium cation activates Prkca/Prkcb/Prkcg.
- Prkca/Prkcb/Prkcg activates Cacna1s group.
- Jak2 activates Plcg1/Plcg2, Shc1 group (Shc1, Shc2, Shc3, Shc4), Stat1 group (Stat1, Stat3, Stat5b, 110304461 [STAT5A]), Irs1 group (Irs1, Irs2, Irs4, 110293997 [IRS3]) and Ptk2.
- Plcg1/Plcg2 activates Diacylglycerol and D-myo-Inositol 1,4,5-trisphosphate.
- Shc1 group activates Grb2.
- Grb2 activates Sos2/Sos1.
- Sos2/Sos1 activates Hras/Kras/Nras.
- Hras/Kras/Nras activates Raf1.
- Raf1 activates Map2k1/Map2k2 by phosphorylation.
- Map2k1/Map2k2 activates Mapk3/Mapk1 by phosphorylation.
- Mapk3/Mapk1 induces expression of Igf1, Junb, Socs1/Socs2/Socs3, Igfals, Fos and Igfbp3.
- Irs1 group activates Pik3r3 group (Pik3r3, Pik3r2, Pik3r1, Pik3ca, Pik3cd, Pik3cb).
- Pik3r3 group activates Akt3/Akt2/Akt1.
- Akt3/Akt2/Akt1 inhibits Gsk3b.
- Akt3/Akt2/Akt1 indirectly activates Mtor.
- Mtor induces expression of Igf1, Junb, Socs1/Socs2/Socs3, Igfals, Fos and Igfbp3.
- Gsk3b represses expression of Igf1, Junb, Socs1/Socs2/Socs3, Igfals, Fos and Igfbp3.
- Stat1 group induces expression of Igf1, Junb, Socs1/Socs2/Socs3, Igfals, Fos and Igfbp3.
- Ptk2 activates Bcar1 and Crk/Crkl.
- Crk/Crkl activates Map3k1.
- Map3k1 activates Map2k3/Map2k4/Map2k6 by phosphorylation.
- Map2k3/Map2k4/Map2k6 activates Mapk10/Mapk9/Mapk8 and Mapk12 group (Mapk12, Mapk11, Mapk14, Mapk13) by phosphorylation.
- Bcar1 activates Map3k1.

[Genes]
- Pik3ca (110290798): phosphatidylinositol 4,5-bisphosphate 3-kinase catalytic subunit alpha isoform [K00922; EC 2.7.1.153]
- Pik3cd (110292183): phosphatidylinositol 4,5-bisphosphate 3-kinase catalytic subunit delta isoform isoform X1 [K00922; EC 2.7.1.153]
- Pik3cb (110301355): phosphatidylinositol 4,5-bisphosphate 3-kinase catalytic subunit beta isoform [K00922; EC 2.7.1.153]
- Plcg1 (110290454): 1-phosphatidylinositol 4,5-bisphosphate phosphodiesterase gamma-1 [K01116; EC 3.1.4.11]
- Pik3r3 (110292624): phosphatidylinositol 3-kinase regulatory subunit gamma [K02649]
- Pik3r2 (110299855): phosphatidylinositol 3-kinase regulatory subunit beta isoform X1 [K02649]
- Pik3r1 (110308009): phosphatidylinositol 3-kinase regulatory subunit alpha isoform X1 [K02649]
- Prkca (110304357): protein kinase C alpha type [K02677; EC 2.7.11.13]
- Hras (110297313): GTPase HRas isoform X2 [K02833]
- Gsk3b (110311365): glycogen synthase kinase-3 beta isoform X2 [K03083; EC 2.7.11.26]
- Sos2 (110306968): son of sevenless homolog 2 isoform X1 [K03099]
- Sos1 (110312423): son of sevenless homolog 1 [K03099]
- Sstr1 (110307493): somatostatin receptor type 1 [K04217]
- Sstr2 (110304417): somatostatin receptor type 2 [K04218]
- Sstr3 (110311003): somatostatin receptor 3 [K04219]
- Sstr5 (110284120): somatostatin receptor type 5 [K04221]
- Ghsr (110291654): growth hormone secretagogue receptor type 1 [K04284]
- Prkacb (110290795): cAMP-dependent protein kinase catalytic subunit beta isoform X2 [K04345; EC 2.7.11.11]
- Prkaca (110300173): cAMP-dependent protein kinase catalytic subunit alpha isoform X1 [K04345; EC 2.7.11.11]
- Grb2 (110304772): growth factor receptor-bound protein 2 isoform X1 [K04364]
- Raf1 (110296919): RAF proto-oncogene serine/threonine-protein kinase isoform X1 [K04366; EC 2.7.11.1]
- Map2k1 (110301502): dual specificity mitogen-activated protein kinase kinase 1 [K04368; EC 2.7.12.2]
- Map2k2 (110303196): dual specificity mitogen-activated protein kinase kinase 2 isoform X1 [K04369; EC 2.7.12.2]
- Mapk3 (110297836): mitogen-activated protein kinase 3 [K04371; EC 2.7.11.24]
- Mapk1 (110311382): mitogen-activated protein kinase 1 [K04371; EC 2.7.11.24]
- Atf4 (110310868): cyclic AMP-dependent transcription factor ATF-4 [K04374]
- Fos (110307063): proto-oncogene c-Fos [K04379]
- Map3k1 (110307741): mitogen-activated protein kinase kinase kinase 1 isoform X1 [K04416; EC 2.7.11.25]
- Map2k4 (110304803): dual specificity mitogen-activated protein kinase kinase 4 isoform X1 [K04430; EC 2.7.12.2]
- Map2k3 (110304977): dual specificity mitogen-activated protein kinase kinase 3 [K04432; EC 2.7.12.2]
- Map2k6 (110304684): dual specificity mitogen-activated protein kinase kinase 6 isoform X1 [K04433; EC 2.7.12.2]
- Crk (110305233): adapter molecule crk isoform X1 [K04438]
- Crkl (110311596): crk-like protein [K04438]
- Mapk10 (110294148): mitogen-activated protein kinase 10 isoform X1 [K04440; EC 2.7.11.24]
- Mapk9 (110304169): mitogen-activated protein kinase 9 isoform X1 [K04440; EC 2.7.11.24]
- Mapk8 (110308920): mitogen-activated protein kinase 8 isoform X1 [K04440; EC 2.7.11.24]
- Mapk12 (110310902): mitogen-activated protein kinase 12 [K04441; EC 2.7.11.24]
- Mapk11 (110310903): mitogen-activated protein kinase 11 isoform X2 [K04441; EC 2.7.11.24]
- Mapk14 (110312437): mitogen-activated protein kinase 14 isoform X1 [K04441; EC 2.7.11.24]
- Mapk13 (110312562): mitogen-activated protein kinase 13 [K04441; EC 2.7.11.24]
- Jak2 (110285435): tyrosine-protein kinase JAK2 [K04447; EC 2.7.10.2]
- Atf2 (110286367): cyclic AMP-dependent transcription factor ATF-2 isoform X1 [K04450]
- Akt3 (110294471): RAC-gamma serine/threonine-protein kinase isoform X1 [K04456; EC 2.7.11.1]
- Akt2 (110297609): RAC-beta serine/threonine-protein kinase [K04456; EC 2.7.11.1]
- Akt1 (110307022): RAC-alpha serine/threonine-protein kinase isoform X1 [K04456; EC 2.7.11.1]
- Ep300 (110310313): LOW QUALITY PROTEIN: histone acetyltransferase p300 [K04498; EC 2.3.1.48]
- Crebbp (110311224): CREB-binding protein isoform X1 [K04498; EC 2.3.1.48]
- Ghrhr (110296759): growth hormone releasing hormone receptor [K04584]
- Gnai3 (110290775): guanine nucleotide-binding protein G(k) subunit alpha [K04630]
- Gnai1 (110294623): guanine nucleotide-binding protein G(i) subunit alpha-1 [K04630]
- Gnai2 (110301809): guanine nucleotide-binding protein G(i) subunit alpha-2 [K04630]
- Gnas (110308282): guanine nucleotide-binding protein G(s) subunit alpha isoforms XLas isoform X1 [K04632]
- 110308334: neuroendocrine secretory protein 55 [K04632]
- 110285306: guanine nucleotide-binding protein G(q) subunit alpha isoform X1 [K04634]
- Gna11 (110303103): guanine nucleotide-binding protein subunit alpha-11 [K04635]
- Stat3 (110306201): signal transducer and activator of transcription 3 isoform X1 [K04692]
- Socs1 (110311816): suppressor of cytokine signaling 1 [K04694]
- Socs2 (110303375): suppressor of cytokine signaling 2 isoform X2 [K04695]
- Socs3 (110304930): suppressor of cytokine signaling 3 [K04696]
- Cacna1c (110295755): voltage-dependent calcium channel L type alpha-1C [K04850]
- Cacna1d (110309492): voltage-dependent L-type calcium channel subunit alpha-1D isoform X1 [K04851]
- Cacna1f (110286673): voltage-dependent L-type calcium channel subunit alpha-1F [K04853]
- Cacna1s (110296075): voltage-dependent L-type calcium channel subunit alpha-1S [K04857]
- Itpr1 (110296867): inositol 1,4,5-trisphosphate receptor type 1 isoform X1 [K04958]
- Itpr2 (110295833): inositol 1,4,5-trisphosphate receptor type 2 [K04959]
- Itpr3 (110312193): inositol 1,4,5-trisphosphate receptor type 3 [K04960]
- Sst (110312102): somatostatin [K05237]
- Ghrl (110296730): appetite-regulating hormone [K05254]
- Ghrh (110290325): growth hormone-releasing hormone [K05260]
- Gh1 (110305672): growth hormone [K05438]
- Igf1 (110304009): insulin-like growth factor I isoform X1 [K05459]
- Ptk2 (110310271): focal adhesion kinase 1 isoform X6 [K05725; EC 2.7.10.2]
- Bcar1 (110299902): breast cancer anti-estrogen resistance protein 1 isoform X2 [K05726]
- Plcb3 (110285320): 1-phosphatidylinositol 4,5-bisphosphate phosphodiesterase beta-3 isoform X1 [K05858; EC 3.1.4.11]
- Plcb2 (110286326): 1-phosphatidylinositol 4,5-bisphosphate phosphodiesterase beta-2 [K05858; EC 3.1.4.11]
- Plcb4 (110290514): 1-phosphatidylinositol 4,5-bisphosphate phosphodiesterase beta-4 isoform X1 [K05858; EC 3.1.4.11]
- Plcb1 (110308867): 1-phosphatidylinositol 4,5-bisphosphate phosphodiesterase beta-1 isoform X2 [K05858; EC 3.1.4.11]
- Plcg2 (110300336): 1-phosphatidylinositol 4,5-bisphosphate phosphodiesterase gamma-2 isoform X1 [K05859; EC 3.1.4.11]
- Creb1 (110285614): cyclic AMP-responsive element-binding protein 1 isoform X2 [K05870]
- Shc1 (110290710): SHC-transforming protein 1 isoform X1 [K06279]
- Irs2 (110300614): insulin receptor substrate 2 [K07187]
- Mtor (110292680): serine/threonine-protein kinase mTOR [K07203; EC 2.7.11.1]
- Kras (110296194): GTPase KRas isoform X1 [K07827]
- Nras (110290873): GTPase NRas [K07828]
- Adcy1 (110305998): adenylate cyclase type 1 [K08041; EC 4.6.1.1]
- Adcy2 (110307661): adenylate cyclase type 2 [K08042; EC 4.6.1.1]
- Adcy3 (110306494): adenylate cyclase type 3 isoform X2 [K08043; EC 4.6.1.1]
- Adcy4 (110309267): adenylate cyclase type 4 [K08044; EC 4.6.1.1]
- Adcy5 (110311373): adenylate cyclase type 5 [K08045; EC 4.6.1.1]
- Adcy6 (110310126): adenylate cyclase type 6 isoform X5 [K08046; EC 4.6.1.1]
- Adcy7 (110299719): adenylate cyclase type 7 isoform X1 [K08047; EC 4.6.1.1]
- Adcy8 (110310371): adenylate cyclase type 8 isoform X1 [K08048; EC 4.6.1.1]
- Adcy9 (110311555): adenylate cyclase type 9 isoform X2 [K08049; EC 4.6.1.1]
- Junb (110299961): transcription factor jun-B [K09028]
- Creb5 (110296203): cyclic AMP-responsive element-binding protein 5 isoform X1 [K09047]
- Creb3l1 (110289497): cyclic AMP-responsive element-binding protein 3-like protein 1 isoform X2 [K09048]
- Creb3l4 (110291408): cyclic AMP-responsive element-binding protein 3-like protein 4 [K09048]
- Creb3 (110292754): cyclic AMP-responsive element-binding protein 3 [K09048]
- Creb3l2 (110296066): cyclic AMP-responsive element-binding protein 3-like protein 2 isoform X1 [K09048]
- Creb3l3 (110303337): cyclic AMP-responsive element-binding protein 3-like protein 3 [K09048]
- Atf6b (110312537): cyclic AMP-dependent transcription factor ATF-6 beta [K09049]
- Pou1f1 (110311753): pituitary-specific positive transcription factor 1 isoform X1 [K09363]
- Igfbp3 (110305209): insulin-like growth factor-binding protein 3 [K10138]
- Stat1 (110304843): signal transducer and activator of transcription 1-alpha/beta isoform X1 [K11220]
- 110304461: signal transducer and activator of transcription 5A [K11223]
- Stat5b (110306026): signal transducer and activator of transcription 5B [K11224]
- Adcy10 (110284653): adenylate cyclase type 10 isoform X1 [K11265; EC 4.6.1.1]
- Irs1 (110292727): insulin receptor substrate 1 [K16172]
- Igfals (110312664): insulin-like growth factor-binding protein complex acid labile subunit isoform X2 [K17256]
- 110293997: insulin receptor substrate 3 [K17445]
- Irs4 (110287491): insulin receptor substrate 4 [K17446]
- Shc2 (110303444): SHC-transforming protein 2 [K17447]
- Shc3 (110308134): SHC-transforming protein 3 [K17448]
- Shc4 (110289726): SHC-transforming protein 4 [K17449]
- Prkcb (110297826): protein kinase C beta type isoform X1 [K19662; EC 2.7.11.13]
- Prkcg (110297763): protein kinase C gamma type [K19663; EC 2.7.11.13]
- Mrap2 (110302630): melanocortin-2 receptor accessory protein 2 [K25968]

Name of this pathway: Growth hormone synthesis, secretion and action - Mus caroli (Ryukyu mouse)
KEGG pathway mcal04935
Class: Organismal Systems > Endocrine system

Growth hormone (GH) is a peptide hormone secreted from the anterior pituitary and plays a critical role in cell growth, development, and metabolism throughout the body. GH secretion occurs episodically and is primarily under the control of two hypothalamic neuroendocrine hormones: GH-releasing hormone (GHRH), which stimulates GH secretion, and somatostatin, which inhibits GH secretion. GHRH interacts with a G protein-coupled receptor (GHRHR) in somatotroph cells to activate the cAMP signaling pathway, which leads to increased GH mRNA transcription and release. Once released into the circulation, GH binds to cell-surface GHR in target tissues such as liver, muscle, bone, and adipose tissue. Binding leads to activation of JAK2 that in turn triggers an array of signaling cascade including Raf-MEK-ERK, PI3K-Akt, and STAT5. ERK, Akt, and STAT5 all promote growth via the synthesis and secretion of IGF-1.
